Organism: Brassica oleracea
Source: MapMan bin assignment (PLAZA 5.0)

Genes assigned to this bin (5):
BolC4t22844H, BolC4t27999H, BolC8t50404H, BolC4t25619H, BolC3t14737H

MapMan bin: Protein biosynthesis > ribosome biogenesis > large ribosomal subunit (LSU) > LSU proteome > component RPL40
Identifier: 17.1.2.1.43
Parent bin: Protein biosynthesis > ribosome biogenesis > large ribosomal subunit (LSU) > LSU proteome
